Exchange and demand reactions in unclassified Oscillospiraceae (metagenomic species pangenome msp_0876)
Subsystem of Gut microbiome atlas model msp_0876, a genome-scale metabolic model of unclassified Oscillospiraceae (metagenomic species pangenome msp_0876). It holds 120 reactions.

Boundary reactions, boundary, both ways: Cl-; Cu2+; Mg; Ca2+; H2O; H2; Fe2+; fe3; L-Alanine; L-Arginine; L-Asparagine; L-Aspartate; L-Cysteine; L-Glutamate; L-Glutamine; L-Histidine; L-Isoleucine; L-Leucine; L-Lysine; L-Methionine; L-Phenylalanine; L-Threonine; L-Tryptophan; L-Tyrosine; L-Valine; Glycine; L-Proline; Mn2+; Co2+; Folate; H+; Zn2+; L-Serine.
Boundary reactions, boundary, enters the system: Sulfate; Phosphate; D-Glucose; Adenosine; AMP; Deoxyadenosine; Deoxycytidine; D-Ribose; Heme; HYXN; Inosine; Maltose; Niacin; Pyridoxal; Riboflavin; Sucrose; Uracil; Uridine; PAN; D-Fructose; Starch.
Boundary reactions, boundary, closed by default: NH3; O2; Amylotriose; BIOT; Cytidine; Cytosine; D-Alanine; Deoxyguanosine; Deoxyinosine; Deoxyuridine; D-Serine; GLUM; Glycerol; GSH; Guanine; Homocysteine; L-Inositol; Ornithine; PPi; XAN; 5'-Deoxyadenosine; Carnosine; Citrate; Cys-Gly; Glycolaldehyde; Maltohexaose; Methanol; N-Acetyl-D-glucosamine; PM; Putrescine; Sorbitol; Spermidine; Taurine; Thiamin; Oxidized glutathione; Adenine; Nicotinamide; D-Glutamate; Siroheme; Menaquinone 7; 2-Demethylmenaquinone 8; Menaquinone 8; Ubiquinone-8; ABEE; Nicotinamide ribonucleotide; 1,2-Diacyl-sn-glycerol dioctadecanoyl; L-Fucose; Amylose; H2O2; Sulfite.
Boundary reactions, boundary, leaves the system: Biomass; Butyrate; D-Lactate; Formate; Propionate; CO2; Acetate; Succinate; H2S; Acetaldehyde; Choline; Acetoacetate; Formaldehyde; Fumarate; indol; Isovaleric acid.